# Carbohydrate metabolism > starch metabolism > biosynthesis > starch synthase activities > starch synthase (SSIII)

Organism: Triticum aestivum
Source: MapMan bin assignment (PLAZA 5.0)

Genes assigned to this bin (6):
- LOC100136992 (starch synthase 3, chloroplastic/amyloplastic)
- LOC123054641 (starch synthase 3, chloroplastic/amyloplastic)
- LOC542856 (starch synthase 3, chloroplastic/amyloplastic)
- LOC123190488 (starch synthase 3, chloroplastic/amyloplastic)
- LOC123191353 (starch synthase 3, chloroplastic/amyloplastic)
- LOC123180520 (starch synthase 3, chloroplastic/amyloplastic)

Identifier: 3.2.2.4.3
Parent bin: Carbohydrate metabolism > starch metabolism > biosynthesis > starch synthase activities
